Pathway: Quorum sensing - Aquirufa antheringensis
KEGG pathway aanh02024
Organism: Aquirufa antheringensis (Prokaryotes > Bacteria > Bacteroidota > Aquirufa)
The steps and any description are KEGG's general ones. This genome's genes are matched to them by orthology.
Class: Cellular Processes > Cellular community - prokaryotes

Quorum sensing (QS) is a regulatory system that allows bacteria to share information about cell density and adjust gene expression accordingly. All QS bacteria produce and release chemical signal molecules called autoinducers (AIs) that increase in concentration as a function of cell density. The most commonly studied AIs belong to one of the following three categories: acylated homoserine lactones, also referred to as AI-1, used by Gram-negative bacteria; peptide signals, used by Gram-positive bacteria; and AI-2, used by both Gram-negative and Gram-positive bacteria. QS can be divided into at least 4 steps: production of AIs by the bacterial cell; release of AIs, either actively or passively, into the surrounding environment; recognition of AIs by specific receptors; and leading to changes in gene regulation once they exceed a threshold concentration. The processes controlled by QS include virulence, competence, conjugation, antibiotic production, motility, sporulation, and biofilm formation.

## Genes
- G9X63_01235: anthranilate synthase component I family protein [K01657; EC 4.1.3.27]
- G9X63_01240: aminodeoxychorismate/anthranilate synthase component II [K01658; EC 4.1.3.27]
- G9X63_00925: AMP-binding protein [K01897; EC 6.2.1.3]
- G9X63_05200: long-chain fatty acid--CoA ligase [K01897; EC 6.2.1.3]
- ribD (G9X63_06315): bifunctional diaminohydroxyphosphoribosylaminopyrimidine deaminase/5-amino-6-(5-phosphoribosylamino)uracil reductase RibD [K11752; EC 3.5.4.26, 1.1.1.193]
- G9X63_02760: protein translocase subunit SecDF [K12257]
- secE (G9X63_01045): preprotein translocase subunit SecE [K03073]
- secG (G9X63_10455): preprotein translocase subunit SecG [K03075]
- secY (G9X63_06190): preprotein translocase subunit SecY [K03076]
- yajC (G9X63_08310): preprotein translocase subunit YajC [K03210]
- secA (G9X63_03315): preprotein translocase subunit SecA [K03070; EC 7.4.2.8]
- ftsY (G9X63_06685): signal recognition particle-docking protein FtsY [K03110]
- ffh (G9X63_01875): signal recognition particle protein [K03106; EC 3.6.5.4]

## Compounds on the reference map, across all species
Oxygen; Orthophosphate; Sulfate; Succinate semialdehyde; 4-Aminobutanoate; L-Noradrenaline; L-Adrenaline; L-Fucose; N-Butyryl-L-homoserine lactone; N-(3-Oxooctanoyl)homoserine lactone; N-Heptanoylhomoserine lactone; N-(3-Hydroxy-7-cis-tetradecenoyl)homoserine lactone; 2-Heptyl-3-hydroxy-quinolone; AI-2; 3',5'-Cyclic diGMP; CAI-1; N-Acyl-L-homoserine lactone; cis-11-Methyl-2-dodecenoic acid; 2-Heptyl-4(1H)-quinolone; N-(4-Coumaroyl)-L-homoserine lactone; (4S)-4-Hydroxy-5-phosphooxypentane-2,3-dione; N-(3-Hydroxybutanoyl)-L-homoserine lactone; N-Hexanoyl-L-homoserine lactone; N-(3-Oxohexanoyl)-L-homoserine lactone; N-Octanoyl-L-homoserine lactone; N-3-Hydroxyoctanoyl-L-homoserine lactone; N-3-Oxo-dodecanoyl-L-homoserine lactone; cis-2-Dodecenoic acid; AIP-1; CSP; CSP; Blp; SHP2; SHP3; cCF10; iCF10; cAD1; iAD1; ComX pheromone; PhrA pentapeptide; PhrC pentapeptide; PhrE pentapeptide; PhrF pentapeptide; PhrG pentapeptide; PhrH pentapeptide; PhrK pentapeptide; NprX peptide; PapR peptide; AIP-2; AIP-3; AIP-4; AgrD peptide; AgrD1 peptide; GBAP; R-THMF

## Related pathways
- Phenazine biosynthesis; Flagellar assembly
